Entner-Doudoroff pathway in Marivita hallyeonensis

Class: Carbohydrate metabolism. Proteins placed by automatic annotation (unreviewed entries).

Member: phosphogluconate dehydratase (EC 4.2.1.12). Genes: edd (SAMN05443551_1963, A0A1M5S0P6)
  6-phospho-D-gluconate = 2-dehydro-3-deoxy-6-phospho-D-gluconate + H2O [RHEA:17277]
